# Peroxisome - Bacteroides pectinophilus
KEGG pathway bpen04146
Organism: Bacteroides pectinophilus (Prokaryotes > Bacteria > Clostridia > unclassified Eubacteriales)
Genes are placed on KEGG's reference pathway by orthology. The organism may not use every step.
Class: Cellular Processes > Transport and catabolism

Genes
* NQ488_06760: acyl--CoA ligase [K01897; EC 6.2.1.3]
* nudC (NQ488_13950): NAD(+) diphosphatase [K03426; EC 3.6.1.22]
* NQ488_05415: NADP-dependent isocitrate dehydrogenase [K00031; EC 1.1.1.42]
